# Pentose phosphate pathway - Hathewaya histolytica
KEGG pathway hhw00030
Organism: Hathewaya histolytica (Prokaryotes > Bacteria > Clostridia > Hathewaya)
Projected from a reference pathway through KEGG orthologs, so not all of it need apply to this organism.
Only part of this genome's gene assignments is listed here.
Class: Metabolism > Carbohydrate metabolism

[Pentose phosphate pathway, non-oxidative phase, fructose-6P => ribose-5P (module M00007, complete in this genome)]
(1) D-Fructose 6-phosphate + D-Glyceraldehyde 3-phosphate <=> D-Erythrose 4-phosphate + D-Xylulose 5-phosphate (R01067, EC 2.2.1.1). Catalysed by transketolase: tkt (NCTC503_02090).
(2) D-Erythrose 4-phosphate + D-Fructose 6-phosphate <=> Sedoheptulose 7-phosphate + D-Glyceraldehyde 3-phosphate. Sedoheptulose 7-phosphate + D-Glyceraldehyde 3-phosphate <=> D-Erythrose 4-phosphate + D-Fructose 6-phosphate (R08575, EC 2.2.1.2). Catalysed by transaldolase: tal (NCTC503_00222).
(3) Sedoheptulose 7-phosphate + D-Glyceraldehyde 3-phosphate <=> D-Ribose 5-phosphate + D-Xylulose 5-phosphate (R01641, EC 2.2.1.1). Catalysed by transketolase: tkt.
(4) D-Xylulose 5-phosphate <=> D-Ribulose 5-phosphate. D-Ribulose 5-phosphate <=> D-Xylulose 5-phosphate (R01529, EC 5.1.3.1). Catalysed by ribulose-phosphate 3-epimerase: rpe (NCTC503_01538).
(5) D-Ribulose 5-phosphate <=> D-Ribose 5-phosphate. D-Ribose 5-phosphate <=> D-Ribulose 5-phosphate (R01056, EC 5.3.1.6). Catalysed by ribose 5-phosphate isomerase B: rpiB (NCTC503_02269).

[Pentose phosphate pathway (Pentose phosphate cycle) (module M00004, partly present)]
(1) beta-D-Glucose 6-phosphate => D-Glucono-1,5-lactone 6-phosphate. Reaction R02736 or R10907.
(2) D-Glucono-1,5-lactone 6-phosphate => 6-Phospho-D-gluconate. Reaction R02035.
(3) 6-Phospho-D-gluconate => D-Ribulose 5-phosphate. Reaction R01528 or R10221.
(4) D-Ribulose 5-phosphate <=> D-Xylulose 5-phosphate. Reaction R01529 (rpe), as in step 4 of module M00007.
(5) From the product of step 3: D-Ribulose 5-phosphate <=> D-Ribose 5-phosphate. Reaction R01056 (rpiB), as in step 5 of module M00007.
(6) D-Ribose 5-phosphate + D-Xylulose 5-phosphate <=> Sedoheptulose 7-phosphate + D-Glyceraldehyde 3-phosphate. Reaction R01641 (tkt), as in step 3 of module M00007.
(7) Sedoheptulose 7-phosphate + D-Glyceraldehyde 3-phosphate <=> D-Erythrose 4-phosphate + D-Fructose 6-phosphate. Reaction R08575 (tal), as in step 2 of module M00007.
(8) D-Erythrose 4-phosphate + D-Xylulose 5-phosphate <=> D-Fructose 6-phosphate + D-Glyceraldehyde 3-phosphate. Reaction R01067 (tkt), as in step 1 of module M00007.
(9) D-Fructose 6-phosphate <=> alpha-D-Glucose 6-phosphate. alpha-D-Glucose 6-phosphate <=> D-Fructose 6-phosphate (R13199, EC 5.3.1.9). Catalysed by glucose-6-phosphate isomerase: pgi (NCTC503_02137).
(10) alpha-D-Glucose 6-phosphate <=> beta-D-Glucose 6-phosphate (R02739, EC 5.3.1.9). Catalysed by glucose-6-phosphate isomerase: pgi.

[Formaldehyde assimilation, ribulose monophosphate pathway (module M00345, partly present)]
(1) D-Ribulose 5-phosphate + Formaldehyde <=> D-arabino-Hex-3-ulose 6-phosphate. Reaction R05338.
(2) D-arabino-Hex-3-ulose 6-phosphate <=> D-Fructose 6-phosphate. Reaction R05339.
(3) D-Fructose 6-phosphate => D-Fructose 1,6-bisphosphate. ATP + D-Fructose 6-phosphate <=> ADP + D-Fructose 1,6-bisphosphate (R00756, EC 2.7.1.11). Catalysed by 6-phosphofructokinase 1: pfkA (NCTC503_00445).
(4) D-Fructose 1,6-bisphosphate <=> D-Glyceraldehyde 3-phosphate. D-Fructose 1,6-bisphosphate <=> Glycerone phosphate + D-Glyceraldehyde 3-phosphate (R01068, EC 4.1.2.13). Catalysed by fructose-bisphosphate aldolase, class II: fba (NCTC503_00645).

[Further reactions]
D-Ribose 5-phosphate <=> 5-Phospho-alpha-D-ribose 1-diphosphate. ATP + D-Ribose 5-phosphate <=> AMP + 5-Phospho-alpha-D-ribose 1-diphosphate (R01049, EC 2.7.6.1). Catalysed by ribose-phosphate pyrophosphokinase: prsA_2 (NCTC503_02525).
D-Fructose 1,6-bisphosphate => D-Fructose 6-phosphate. D-Fructose 1,6-bisphosphate + H2O <=> D-Fructose 6-phosphate + Orthophosphate (R00762, EC 3.1.3.11). Catalysed by fructose-1,6-bisphosphatase III: fbp (NCTC503_00204).
alpha-D-Glucose 6-phosphate <=> beta-D-Fructose 6-phosphate (R02740, EC 5.3.1.9). Catalysed by glucose-6-phosphate isomerase: pgi.
D-Ribose <=> D-Ribose 5-phosphate. ATP + D-Ribose <=> ADP + D-Ribose 5-phosphate (R01051, EC 2.7.1.15). Catalysed by ribokinase: rbsK (NCTC503_01935).
alpha-D-Ribose 1-phosphate <=> D-Ribose 5-phosphate (R01057, EC 5.4.2.2, 5.4.2.7). Catalysed by phosphoglucomutase: manB (NCTC503_02007), pgcA (NCTC503_02361); phosphopentomutase: yhfW (NCTC503_02319).
2-Deoxy-D-ribose 1-phosphate <=> 2-Deoxy-D-ribose 5-phosphate (R02749, EC 5.4.2.7). Catalysed by phosphopentomutase: yhfW.
2-Deoxy-D-ribose 5-phosphate <=> D-Glyceraldehyde 3-phosphate. 2-Deoxy-D-ribose 5-phosphate <=> D-Glyceraldehyde 3-phosphate + Acetaldehyde (R01066, EC 4.1.2.4). Catalysed by deoxyribose-phosphate aldolase: deoC (NCTC503_01143).
Deoxyribose <=> 2-Deoxy-D-ribose 5-phosphate. 2-Deoxy-D-ribose 5-phosphate + ADP <=> Deoxyribose + ATP (R02750, EC 2.7.1.15). Catalysed by ribokinase: rbsK.

[Modules complete in this genome]
PRPP biosynthesis, ribose-5P => PRPP (M00005)
Pentose phosphate pathway, non-oxidative phase, fructose-6P => ribose-5P (M00007)
